2800387.3 (emmamglass/ProbioticsAndWomensHealth): Phosphonate and phosphinate metabolism
Organism: Prevotella illustrans
3 reactions and 4 genes.
The model file names no subsystems; reactions are grouped by the subsystem or pathway that their identifiers have in BiGG, VMH, KEGG or MetaCyc, so a group may be only a fragment of its pathway.
Gene identifiers with a prefix, such as smaz:LH19_15825, appear to be sequence matches in KEGG and can belong to other species.

1. Phosphonoacetate phosphonohydrolase, EC 3.11.1.2
   Fosfonet + H2O → Phosphate + Acetate + H+  (cytosol)
   Genes: smaz:LH19_15825 or sphx:E5675_16840

2. (2-Aminoethyl)phosphonate:pyruvate aminotransferase, EC 2.6.1.37
   Ciliatine + Pyruvate ⇌ Phosphonoacetaldehyde + L-Alanine  (cytosol)
   Genes: noc:Noc_1315

3. CTP:choline-phosphate cytidylyltransferase, EC 2.7.7.15
   2-Trimethylaminoethylphosphonate + CTP ⇌ CMP-2-trimethylaminoethylphosphonate + PPi + H+  (cytosol)
   Genes: pit:PIN17_A0659